Citrate cycle (TCA cycle) - Mariprofundus aestuarium
KEGG pathway maes00020
Organism: Mariprofundus aestuarium (Prokaryotes > Bacteria > other Pseudomonadota > Mariprofundus)
The steps and any description are KEGG's general ones. This genome's genes are matched to them by orthology.
Class: Metabolism > Carbohydrate metabolism

The citrate cycle (TCA cycle, Krebs cycle) is an important aerobic pathway for the final steps of the oxidation of carbohydrates and fatty acids. The cycle starts with acetyl-CoA, the activated form of acetate, derived from glycolysis and pyruvate oxidation for carbohydrates and from beta oxidation of fatty acids. The two-carbon acetyl group in acetyl-CoA is transferred to the four-carbon compound of oxaloacetate to form the six-carbon compound of citrate. In a series of reactions two carbons in citrate are oxidized to CO2 and the reaction pathway supplies NADH for use in the oxidative phosphorylation and other metabolic processes. The pathway also supplies important precursor metabolites including 2-oxoglutarate. At the end of the cycle the remaining four-carbon part is transformed back to oxaloacetate. According to the genome sequence data, many organisms seem to lack genes for the full cycle, but contain genes for specific segments.

## Citrate cycle (TCA cycle, Krebs cycle) (module M00009, complete in this genome)
(1) Acetyl-CoA + Oxaloacetate <=> Citrate. Citrate + CoA <=> Acetyl-CoA + H2O + Oxaloacetate (R00351, EC 2.3.3.1, 2.3.3.5). Catalysed by citrate synthase: Ga0123461_2119, Ga0123461_2260.
(2) Citrate <=> Isocitrate. Citrate <=> cis-Aconitate + H2O (R01325, EC 4.2.1.3). Catalysed by aconitate hydratase: Ga0123461_1665. Then: Isocitrate <=> cis-Aconitate + H2O (R01900, EC 4.2.1.3). Catalysed by aconitate hydratase: Ga0123461_1665. Alternatively: Citrate <=> Isocitrate (R01324, EC 4.2.1.3). Catalysed by aconitate hydratase: Ga0123461_1665.
(3) Isocitrate => 2-Oxoglutarate. Isocitrate + NADP+ <=> Oxalosuccinate + NADPH + H+ (R01899, EC 1.1.1.42). Catalysed by isocitrate dehydrogenase: Ga0123461_1223, Ga0123461_1433. Then: Oxalosuccinate <=> 2-Oxoglutarate + CO2 (R00268, EC 1.1.1.42). Catalysed by isocitrate dehydrogenase: Ga0123461_1223, Ga0123461_1433. Alternatively: Isocitrate + NADP+ <=> 2-Oxoglutarate + CO2 + NADPH + H+ (R00267, EC 1.1.1.42). Catalysed by isocitrate dehydrogenase: Ga0123461_1223, Ga0123461_1433.
(4) 2-Oxoglutarate + Enzyme N6-(lipoyl)lysine => [Dihydrolipoyllysine-residue succinyltransferase] S-succinyldihydrolipoyllysine. 2-Oxoglutarate + Thiamin diphosphate <=> 3-Carboxy-1-hydroxypropyl-ThPP + CO2 (R00621, EC 1.2.4.2). Catalysed by 2-oxoglutarate dehydrogenase E1 component: Ga0123461_1818. Then: 3-Carboxy-1-hydroxypropyl-ThPP + Enzyme N6-(lipoyl)lysine <=> [Dihydrolipoyllysine-residue succinyltransferase] S-succinyldihydrolipoyllysine + Thiamin diphosphate (R03316, EC 1.2.4.2). Catalysed by 2-oxoglutarate dehydrogenase E1 component: Ga0123461_1818. Alternatively: 2-Oxoglutarate + Enzyme N6-(lipoyl)lysine <=> [Dihydrolipoyllysine-residue succinyltransferase] S-succinyldihydrolipoyllysine + CO2 (R01700, EC 1.2.4.2). Catalysed by 2-oxoglutarate dehydrogenase E1 component: Ga0123461_1818.
(5) [Dihydrolipoyllysine-residue succinyltransferase] S-succinyldihydrolipoyllysine <=> Succinyl-CoA + Enzyme N6-(dihydrolipoyl)lysine. Succinyl-CoA + Enzyme N6-(dihydrolipoyl)lysine <=> CoA + [Dihydrolipoyllysine-residue succinyltransferase] S-succinyldihydrolipoyllysine (R02570, EC 2.3.1.61). Catalysed by 2-oxoglutarate dehydrogenase E2 component (dihydrolipoamide succinyltransferase): Ga0123461_1817.
(6) Enzyme N6-(dihydrolipoyl)lysine <=> Enzyme N6-(lipoyl)lysine. Enzyme N6-(dihydrolipoyl)lysine + NAD+ <=> Enzyme N6-(lipoyl)lysine + NADH + H+ (R07618, EC 1.8.1.4). Catalysed by dihydrolipoyl dehydrogenase: Ga0123461_2210.
* Alternative to steps 4-5: 2-Oxoglutarate <=> Succinyl-CoA. 2 Reduced ferredoxin + Succinyl-CoA + CO2 + 2 H+ <=> 2 Oxidized ferredoxin + 2-Oxoglutarate + CoA (R01197, EC 1.2.7.11, 1.2.7.3). Catalysed by 2-oxoglutarate/2-oxoacid ferredoxin oxidoreductase subunit alpha: Ga0123461_1034; 2-oxoglutarate/2-oxoacid ferredoxin oxidoreductase subunit beta: Ga0123461_1033.
(7) Succinyl-CoA <=> Succinate. ATP + Succinate + CoA <=> ADP + Orthophosphate + Succinyl-CoA (R00405, EC 6.2.1.5). Catalysed by succinyl-CoA synthetase alpha subunit: Ga0123461_1445; succinyl-CoA synthetase beta subunit: Ga0123461_1446.
(8) Succinate <=> Fumarate. Quinone + Succinate <=> Hydroquinone + Fumarate (R02164, EC 1.3.5.1). Catalysed by succinate dehydrogenase flavoprotein subunit: Ga0123461_0961; succinate dehydrogenase iron-sulfur subunit: Ga0123461_0962; succinate dehydrogenase cytochrome b subunit: Ga0123461_0959; succinate dehydrogenase membrane anchor subunit: Ga0123461_0960.
(9) Fumarate <=> (S)-Malate. (S)-Malate <=> Fumarate + H2O (R01082, EC 4.2.1.2). Catalysed by fumarate hydratase, class II: Ga0123461_1538.
(10) (S)-Malate <=> Oxaloacetate. (S)-Malate + NAD+ <=> Oxaloacetate + NADH + H+ (R00342, EC 1.1.1.37). Catalysed by malate dehydrogenase: Ga0123461_1447.

## Pyruvate oxidation, pyruvate => acetyl-CoA (module M00307, complete in this genome)
(1) Pyruvate + Thiamin diphosphate => 2-(alpha-Hydroxyethyl)thiamine diphosphate. Pyruvate + Thiamin diphosphate <=> 2-(alpha-Hydroxyethyl)thiamine diphosphate + CO2 (R00014, EC 1.2.4.1). Catalysed by pyruvate dehydrogenase E1 component subunit alpha: Ga0123461_2213; pyruvate dehydrogenase E1 component subunit beta: Ga0123461_2212.
(2) 2-(alpha-Hydroxyethyl)thiamine diphosphate + Enzyme N6-(lipoyl)lysine <=> [Dihydrolipoyllysine-residue acetyltransferase] S-acetyldihydrolipoyllysine + Thiamin diphosphate (R03270, EC 1.2.4.1). Catalysed by pyruvate dehydrogenase E1 component subunit alpha: Ga0123461_2213; pyruvate dehydrogenase E1 component subunit beta: Ga0123461_2212.
(3) [Dihydrolipoyllysine-residue acetyltransferase] S-acetyldihydrolipoyllysine <=> Acetyl-CoA + Enzyme N6-(dihydrolipoyl)lysine. Acetyl-CoA + Enzyme N6-(dihydrolipoyl)lysine <=> CoA + [Dihydrolipoyllysine-residue acetyltransferase] S-acetyldihydrolipoyllysine (R02569, EC 2.3.1.12). Catalysed by pyruvate dehydrogenase E2 component (dihydrolipoyllysine-residue acetyltransferase): Ga0123461_2211.
* Alternative to steps 1-3: Pyruvate => Acetyl-CoA. Pyruvate + CoA + NAD+ <=> Acetyl-CoA + CO2 + NADH + H+ (R00209, EC 1.2.1.104). Catalysed by pyruvate dehydrogenase E1 component subunit alpha: Ga0123461_2213; pyruvate dehydrogenase E1 component subunit beta: Ga0123461_2212; dihydrolipoyl dehydrogenase: Ga0123461_2210; pyruvate dehydrogenase E2 component (dihydrolipoyllysine-residue acetyltransferase): Ga0123461_2211. Alternatively: 2 Reduced ferredoxin + Acetyl-CoA + CO2 + 2 H+ <=> 2 Oxidized ferredoxin + Pyruvate + CoA (R01196, EC 1.2.7.1, 1.2.7.11). Catalysed by pyruvate ferredoxin oxidoreductase alpha subunit: Ga0123461_0685; pyruvate ferredoxin oxidoreductase beta subunit: Ga0123461_0684; pyruvate ferredoxin oxidoreductase gamma subunit: Ga0123461_0686; 2-oxoglutarate/2-oxoacid ferredoxin oxidoreductase subunit alpha: Ga0123461_1034; 2-oxoglutarate/2-oxoacid ferredoxin oxidoreductase subunit beta: Ga0123461_1033; pyruvate-ferredoxin/flavodoxin oxidoreductase: Ga0123461_1565, Ga0123461_2206. Alternatively: Pyruvate + CoA + Oxidized flavodoxin <=> Acetyl-CoA + CO2 + Reduced flavodoxin (R10866, EC 1.2.8.1). Catalysed by pyruvate-ferredoxin/flavodoxin oxidoreductase: Ga0123461_1565, Ga0123461_2206.
(4) Enzyme N6-(dihydrolipoyl)lysine <=> Enzyme N6-(lipoyl)lysine. Reaction R07618 (Ga0123461_2210), as in step 6 of module M00009.

## Further reactions
* Pyruvate => Oxaloacetate. ATP + Pyruvate + HCO3- <=> ADP + Orthophosphate + Oxaloacetate (R00344, EC 6.4.1.1). Catalysed by pyruvate carboxylase subunit A: Ga0123461_0807; pyruvate carboxylase subunit B: Ga0123461_0806.

## Compounds on the reference map, across all species
Pyruvate; Acetyl-CoA; 2-Oxoglutarate; Oxaloacetate; Succinate; Thiamin diphosphate; Phosphoenolpyruvate; Succinyl-CoA; Fumarate; (S)-Malate; Citrate; Isocitrate; cis-Aconitate; 2-(alpha-Hydroxyethyl)thiamine diphosphate; Oxalosuccinate; 3-Carboxy-1-hydroxypropyl-ThPP; Enzyme N6-(lipoyl)lysine; Enzyme N6-(dihydrolipoyl)lysine; [Dihydrolipoyllysine-residue succinyltransferase] S-succinyldihydrolipoyllysine; [Dihydrolipoyllysine-residue acetyltransferase] S-acetyldihydrolipoyllysine

## Modules complete in this genome
* Citrate cycle, first carbon oxidation, oxaloacetate => 2-oxoglutarate (M00010)
* Citrate cycle, second carbon oxidation, 2-oxoglutarate => oxaloacetate (M00011)
* Citrate cycle (TCA cycle, Krebs cycle) (M00009)
* Pyruvate oxidation, pyruvate => acetyl-CoA (M00307)

## Related pathways
* Glycolysis / Gluconeogenesis; Ascorbate and aldarate metabolism; Fatty acid biosynthesis; Fatty acid degradation; Oxidative phosphorylation; Arginine biosynthesis; Alanine, aspartate and glutamate metabolism; Valine, leucine and isoleucine degradation; Tyrosine metabolism; D-Amino acid metabolism; Glyoxylate and dicarboxylate metabolism
